Peptidoglycan biosynthesis in Aquimarina algicola

Class: Cell wall biogenesis. Proteins placed by automatic annotation (unreviewed entries).

Member: D-alanine--D-alanine ligase (EC 6.3.2.4). Genes: ddl (FHK87_16860, A0A504JCF0)
  2 D-alanine + ATP = D-alanyl-D-alanine + ADP + phosphate + H(+) [RHEA:11224]
Member: UDP-N-acetylmuramate dehydrogenase (EC 1.3.1.98). Genes: murB (FHK87_16700, A0A504J9L9)
  UDP-N-acetyl-alpha-D-muramate + NADP(+) = UDP-N-acetyl-3-O-(1-carboxyvinyl)-alpha-D-glucosamine + NADPH + H(+) [RHEA:12248]
Member: glutamate racemase (EC 5.1.1.3). Genes: murI (FHK87_12110, A0A504J677)
  L-glutamate = D-glutamate [RHEA:12813]
Member: UDP-N-acetylmuramoyl-L-alanine--D-glutamate ligase (EC 6.3.2.9). Genes: murD (FHK87_11170, A0A504JHA9)
  UDP-N-acetyl-alpha-D-muramoyl-L-alanine + D-glutamate + ATP = UDP-N-acetyl-alpha-D-muramoyl-L-alanyl-D-glutamate + ADP + phosphate + H(+) [RHEA:16429]
Member: UDP-N-acetylglucosamine 1-carboxyvinyltransferase (EC 2.5.1.7). Genes: murA (FHK87_02870, A0A504JLC4)
  phosphoenolpyruvate + UDP-N-acetyl-alpha-D-glucosamine = UDP-N-acetyl-3-O-(1-carboxyvinyl)-alpha-D-glucosamine + phosphate [RHEA:18681]
Member: UDP-N-acetylmuramate--L-alanine ligase (EC 6.3.2.8). Genes: murC (FHK87_11155, A0A504J4U8)
  UDP-N-acetyl-alpha-D-muramate + L-alanine + ATP = UDP-N-acetyl-alpha-D-muramoyl-L-alanine + ADP + phosphate + H(+) [RHEA:23372]
Member: UDP-N-acetylmuramoyl-L-alanyl-D-glutamate--2,6-diaminopimelate ligase (EC 6.3.2.13). Genes: murE (FHK87_11180, A0A504JBD9)
  UDP-N-acetyl-alpha-D-muramoyl-L-alanyl-D-glutamate + meso-2,6-diaminopimelate + ATP = UDP-N-acetyl-alpha-D-muramoyl-L-alanyl-gamma-D-glutamyl-meso-2,6-diaminopimelate + ADP + phosphate + H(+) [RHEA:23676]
Member: peptidoglycan glycosyltransferase (EC 2.4.99.28). Genes: mtgA (FHK87_09055, A0A504JH25)
  [GlcNAc-(1->4)-Mur2Ac(oyl-L-Ala-gamma-D-Glu-L-Lys-D-Ala-D-Ala)](n)-di-trans,octa-cis-undecaprenyl diphosphate + beta-D-GlcNAc-(1->4)-Mur2Ac(oyl-L-Ala-gamma-D-Glu-L-Lys-D-Ala-D-Ala)-di-trans,octa-cis-undecaprenyl diphosphate = [GlcNAc-(1->4)-Mur2Ac(oyl-L-Ala-gamma-D-Glu-L-Lys-D-Ala-D-Ala)](n+1)-di-trans,octa-cis-undecaprenyl diphosphate + di-trans,octa-cis-undecaprenyl diphosphate + H(+) [RHEA:23708]
Member: UDP-N-acetylmuramoyl-tripeptide--D-alanyl-D-alanine ligase (EC 6.3.2.10). Genes: murF (FHK87_25780, A0A504J2T5)
  D-alanyl-D-alanine + UDP-N-acetyl-alpha-D-muramoyl-L-alanyl-gamma-D-glutamyl-meso-2,6-diaminopimelate + ATP = UDP-N-acetyl-alpha-D-muramoyl-L-alanyl-gamma-D-glutamyl-meso-2,6-diaminopimeloyl-D-alanyl-D-alanine + ADP + phosphate + H(+) [RHEA:28374]
Member: phospho-N-acetylmuramoyl-pentapeptide-transferase (EC 2.7.8.13). Genes: mraY (FHK87_11175, A0A504JHC9)
  UDP-N-acetyl-alpha-D-muramoyl-L-alanyl-gamma-D-glutamyl-meso-2,6-diaminopimeloyl-D-alanyl-D-alanine + di-trans,octa-cis-undecaprenyl phosphate = di-trans,octa-cis-undecaprenyl diphospho-N-acetyl-alpha-D-muramoyl-L-alanyl-D-glutamyl-meso-2,6-diaminopimeloyl-D-alanyl-D-alanine + UMP [RHEA:28386]
Member: undecaprenyldiphospho-muramoylpentapeptide beta-N-acetylglucosaminyltransferase (EC 2.4.1.227). Genes: murG (FHK87_11160, A0A504JDQ2)
  di-trans,octa-cis-undecaprenyl diphospho-N-acetyl-alpha-D-muramoyl-L-alanyl-D-glutamyl-meso-2,6-diaminopimeloyl-D-alanyl-D-alanine + UDP-N-acetyl-alpha-D-glucosamine = di-trans,octa-cis-undecaprenyl diphospho-[N-acetyl-alpha-D-glucosaminyl-(1->4)]-N-acetyl-alpha-D-muramoyl-L-alanyl-D-glutamyl-meso-2,6-diaminopimeloyl-D-alanyl-D-alanine + UDP + H(+) [RHEA:31227]
